Asparagine biosynthesis in Parageobacillus thermoglucosidasius NCIMB 11955

Genome GCF_001700985.1 (Bacilli); 1 of 2 orthologous groups present.

- AsnB, Asparagine synthetase B (glutamine-hydrolyzing) (COG0367; EC 6.3.5.4): BCV53_RS07000 (WP_042383723.1, 615 aa), BCV53_RS18615 (WP_003248523.1, 632 aa)
  L-aspartate + L-glutamine + ATP + H2O = L-asparagine + L-glutamate + AMP + diphosphate + H(+)
Not found in this genome: AsnA (COG2502)
